LPS lipid A biosynthesis in Methylobacterium currus

Class: Bacterial outer membrane biogenesis. Proteins placed by automatic annotation (unreviewed entries).

Member: UDP-N-acetylglucosamine diphosphorylase (EC 2.7.7.23); glucosamine-1-phosphate N-acetyltransferase (EC 2.3.1.157). Genes: glmU (DA075_32595, A0A2R4WVR1)
  N-acetyl-alpha-D-glucosamine 1-phosphate + UTP + H(+) = UDP-N-acetyl-alpha-D-glucosamine + diphosphate [RHEA:13509]
  alpha-D-glucosamine 1-phosphate + acetyl-CoA = N-acetyl-alpha-D-glucosamine 1-phosphate + CoA + H(+) [RHEA:13725]
Member: UDP-3-O-(3-hydroxymyristoyl)glucosamine N-acyltransferase (EC 2.3.1.191). Genes: lpxD (DA075_02490, A0A2R4WSZ2)
  a UDP-3-O-[(3R)-3-hydroxyacyl]-alpha-D-glucosamine + a (3R)-hydroxyacyl-[ACP] = a UDP-2-N,3-O-bis[(3R)-3-hydroxyacyl]-alpha-D-glucosamine + holo-[ACP] + H(+) [RHEA:53836]
